Organism: Penicillium expansum. Proteins placed by automatic annotation (unreviewed entries).

Member: enoyl-CoA hydratase 2 (EC 4.2.1.119); (3R)-hydroxyacyl-CoA dehydrogenase (EC 1.1.1.n12). Genes: PEX2_052660 (A0A0A2K6F3)
  a (3R)-3-hydroxyacyl-CoA = a (2E)-enoyl-CoA + H2O [RHEA:26526]
  a (3R)-3-hydroxyacyl-CoA + NAD(+) = a 3-oxoacyl-CoA + NADH + H(+) [RHEA:32711]
Other members. Genes: PEX2_068950 (A0A0A2KJ01)

Pathway: fatty acid beta-oxidation (lipid metabolism) in Penicillium expansum.
